Vitamin B12 metabolism in Dialister succinatiphilus YIT 11850
Subsystem of AGORA2 Dialister succinatiphilus YIT 11850, a genome-scale metabolic model of Dialister succinatiphilus YIT 11850, version 2.01. It holds 30 reactions and 32 genes.

reaction | equation | compartment | EC | gene rule | PMID
CBIAT: Cobinamide adenyltransferase | ATP + Cobinamide + H+ ⇌ Adenosyl cobinamide + triphosphate(5-) | cytosol | 2.5.1.17 | g.27482.CDS.704 or (g.27482.CDS.654 or g.27482.CDS.529) | -
ADOCBIK: Adenosyl cobinamide kinase | Adenosyl cobinamide + ATP → Adenosyl cobinamide phosphate + ADP + H+ | cytosol | 2.7.1.156 | g.27482.CDS.365 | -
ACBIPGT: Adenosyl cobinamide phosphate guanyltransferase | Adenosyl cobinamide phosphate + GTP + H+ → Adenosine-GDP-cobinamide + Diphosphate | cytosol | 2.7.1.156 | 742743.3.665_35.peg | -
ADOCBLS: Adenosylcobalamin 5-phosphate synthase | Adenosine-GDP-cobinamide + N1-(alpha-D-ribosyl)-5,6-dimethylbenzimidazole → Adenosylcobalamin + GMP + H+ | cytosol | 3.1.3.73 | 742743.3.662_38.peg | -
ADOCBIK2: Adenosyl cobinamide kinase (GTP) | Adenosyl cobinamide + GTP → Adenosyl cobinamide phosphate + GDP + H+ | cytosol | 2.7.1.156 | g.27482.CDS.365 | -
CPC3MT: precorrin-3B C17-methyltransferase | S-Adenosyl-L-methionine + cobalt-precorrin 3 → S-Adenosyl-L-homocysteine + cobalt-precorrin 4 | cytosol | 2.1.1.131 | 742743.3.468_7.peg or 742743.3.469_8.peg | -
P1CM: S adenosyl L methionine precorrin 1 C methyltransferase | S-Adenosyl-L-methionine + Precorrin 1 ⇌ S-Adenosyl-L-homocysteine + dihydrosirohydrochlorin | cytosol | - | g.27482.CDS.430 | -
UPP3MT3: S adenosyl L methionine uroporphyrinogen III C methyltransferase | S-Adenosyl-L-methionine + Uroporphyrinogen III ⇌ S-Adenosyl-L-homocysteine + H+ + Precorrin 1 | cytosol | - | g.27482.CDS.430 | -
PC20M: precorrin-2 C20-methyltransferase | S-Adenosyl-L-methionine + dihydrosirohydrochlorin → S-Adenosyl-L-homocysteine + H+ + Precorrin 3 A | cytosol | 2.1.1.130 | 742743.3.654.peg | -
SHCHCC: sirohydrochlorin cobaltochelatase | Co2+ + dihydrosirohydrochlorin → cobalt-precorrin 2 + 3 H+ | cytosol | 4.99.1.3 | 742743.3.peg.476 | -
SHCHD2: sirohydrochlorin dehydrogenase (NAD) | dihydrosirohydrochlorin + NAD+ → H+ + NADH + sirohydrochlorin | cytosol | 1.3.1.76, 2.1.1.107 | 742743.3.448_1.peg or 742743.3.451_2.peg | -
SHCHCC2: sirohydrochlorin cobaltochelatase, irreversible | Co2+ + sirohydrochlorin → cobalt-precorrin 2 + H+ | cytosol | 4.99.1.3 | 742743.3.476_3.peg | -
CPC5MT2: Precorrin-5 C1-methyltransferase, step 2 | S-Adenosyl-L-methionine + Cobalt-precorrin-5b → S-Adenosyl-L-homocysteine + cobalt-precorrin 6 | cytosol | - | 742743.3.464_14.peg | -
CPC6R: precorrin-6A reductase | cobalt-precorrin 6 + H+ + NADPH → cobalt-dihydro-precorrin 6 + NADP+ | cytosol | 1.3.1.54 | 742743.3.470_16.peg | -
CPC6MT: precorrin-6Y C5,15-methyltransferase (decarboxylating) | 2 S-Adenosyl-L-methionine + cobalt-dihydro-precorrin 6 → 2 S-Adenosyl-L-homocysteine + CO2 + cobalt-precorrin 8 + H+ | cytosol | 2.1.1.132 | 742743.3.465_22.peg | -
CPC8MM: precorrin-8X methylmutase | cobalt-precorrin 8 ⇌ Cobyrinate | cytosol | 5.4.1.2 | 742743.3.471_25.peg | -
CYRDAS: Cob(II)yrinate a,c-diamide synthase (glutamine-hydrolysing) | 2 ATP + Cobyrinate + 2 L-glutamine + H2O → 2 ADP + Cob(II)yrinate a,c diamide + 2 L-glutamate + H+ + Diphosphate | cytosol | 6.3.1.- | 742743.3.653_28.peg | -
CYRDAR: cob(II)yrinic acid a,c-diamide reductase | 2 Cob(II)yrinate a,c diamide + NADH → 2 Cob(I)yrinate a,c diamide + H+ + NAD+ | cytosol | 1.16.8.1 | 742743.3.peg.299 or 742743.3.peg.498 or 742743.3.peg.652 | -
CYRDAAT: cob(I)yrinic acid a,c-diamide adenosyltransferase | ATP + Cob(I)yrinate a,c diamide + H+ → Adenosyl cobyrinate diamide + triphosphate(5-) | cytosol | 2.5.1.17 | 742743.3.299_29.peg or 742743.3.498_31.peg or 742743.3.652_29.peg | -
ADCYRS: adenosylcobyric acid synthase (glutamine-hydrolysing) | Adenosyl cobyrinate diamide + 4 ATP + 4 L-glutamine + 4 H2O → adenosyl-cobyric acid + 4 ADP + 4 L-glutamate + 4 H+ + 4 phosphate | cytosol | 6.3.5.10 | 742743.3.664.peg | -
ADCPS2: adenosylcobinamide-phosphate synthase | adenosyl-cobyric acid + D-1-Aminopropan-2-ol O-phosphate + ATP → Adenosyl cobinamide phosphate + ADP + H+ + phosphate | cytosol | 6.3.1.10 | 742743.3.663_33.peg | -
PC17M: precorrin-3B C17-methyltransferase | S-Adenosyl-L-methionine + Precorrin 3B → S-Adenosyl-L-homocysteine + 3 H+ + Precorrin 4 | cytosol | 2.1.1.131 | 742743.3.468_7.peg or 742743.3.469_8.peg | -
PC11M: precorrin-4 C11-methyltransferase | S-Adenosyl-L-methionine + Precorrin 4 → S-Adenosyl-L-homocysteine + H+ + Precorrin 5 | cytosol | 2.1.1.133 | 742743.3.467.peg | -
PC6AR: precorrin-6A reductase | H+ + NADPH + Precorrin 6A → NADP+ + Precorrin 6B | cytosol | 1.3.1.54 | 742743.3.470_16.peg | -
PC6YM: precorrin-6Y C5,15-methyltransferase (decarboxylating) | 2 S-Adenosyl-L-methionine + Precorrin 6B → 2 S-Adenosyl-L-homocysteine + CO2 + 2 H+ + Precorrin 8 | cytosol | 2.1.1.132 | 742743.3.466_18.peg | -
PC8XM: precorrin-8X methylmutase | H+ + Precorrin 8 → Hydrogenobyrinate | cytosol | 5.4.1.2 | 742743.3.471_25.peg | -
R05224: Hydrogenobyrinate  <=> Hydrogenobyrinate a,c diamide | 2 ATP + 2 L-glutamine + H2O + Hydrogenobyrinate → 2 ADP + 2 L-glutamate + H+ + Hydrogenobyrinate a,c diamide + Diphosphate | cytosol | 6.3.5.9, 6.3.5.11 | 742743.3.653_28.peg | -
COCHL: cobaltochelatase | ATP + Co2+ + H2O + Hydrogenobyrinate a,c diamide → ADP + Cob(II)yrinate a,c diamide + 3 H+ + phosphate | cytosol | 6.6.1.2 | 742743.3.352_48_47.peg or 742743.3.352_48_47.peg or 742743.3.353_48_47.peg or 742743.3.353_48_47.peg | -
RZ5PP: alpha-ribazole 5-phosphate phosphatase | N1-(5-Phospho-alpha-D-ribosyl)-5,6-dimethylbenzimidazole + H2O → phosphate + N1-(alpha-D-ribosyl)-5,6-dimethylbenzimidazole | cytosol | 3.1.3.- | - | -
THRPD: threonine-phosphate decarboxylase | H+ + L-Threonine O-3-phosphate → D-1-Aminopropan-2-ol O-phosphate + CO2 | cytosol | 4.1.1.81 | 742743.3.660.peg | -